Organism: Bactrocera dorsalis. Proteins placed by automatic annotation (unreviewed entries).

Sub-pathway: acetoacetate from (S)-3-hydroxy-3-methylglutaryl-CoA
Step 1 of 1: hydroxymethylglutaryl-CoA lyase (EC 4.1.3.4). Genes: LOC105221769 (A0A6I9UK30)
  (3S)-3-hydroxy-3-methylglutaryl-CoA = acetoacetate + acetyl-CoA [RHEA:24404]

Pathway: (S)-3-hydroxy-3-methylglutaryl-CoA degradation (metabolic intermediate metabolism) in Bactrocera dorsalis.
